Multi-process regulation > circadian clock system > evening element regulation
Eucalyptus grandis, MapMan bin assignment (PLAZA 5.0)

Identifier: 27.1.6
Parent bin: Multi-process regulation > circadian clock system
Child terms with annotated genes: Multi-process regulation > circadian clock system > evening element regulation > transcriptional co-activator (LNK) (3); Multi-process regulation > circadian clock system > evening element regulation > clock factor (REVEILLE) (3); Multi-process regulation > circadian clock system > evening element regulation > Evening Complex (EC) (10)

Multi-process regulation > circadian clock system > evening element regulation > transcriptional co-activator (LNK) (3):
- LOC104421875 (protein LNK2)
- LOC104454552 (protein LNK2)
- LOC104452811 (protein LNK1)

Multi-process regulation > circadian clock system > evening element regulation > clock factor (REVEILLE) (3):
LOC104435889, LOC104442131, LOC104448337

Multi-process regulation > circadian clock system > evening element regulation > Evening Complex (EC) (10):
LOC104437815, LOC104443834, LOC104421077, LOC104432696, LOC104421080, LOC104436433, LOC104438148, LOC104422990, LOC104449937, LOC104422387
